Polypeptide chain elongation in Helicobacter japonicus

Class: Protein biosynthesis. Proteins placed by automatic annotation (unreviewed entries).

Other members. Genes: efp (LS65_008060, A0A4U8TJJ6)
